A KEGG organism pathway
Organism: Pseudomonas berkeleyensis MSPm1
Genes are placed on KEGG's reference pathway by orthology. The organism may not use every step.
Only part of this genome's gene assignments is listed here.

[Reactions]
* Methylphosphonate => alpha-D-Ribose 1-methylphosphonate 5-triphosphate. ATP + Methylphosphonate <=> alpha-D-Ribose 1-methylphosphonate 5-triphosphate + Adenine (R10185, EC 2.7.8.37). Catalysed by alpha-D-ribose 1-methylphosphonate 5-triphosphate synthase subunit PhnH: phnH (HS968_09540); alpha-D-ribose 1-methylphosphonate 5-triphosphate synthase subunit PhnG: phnG (HS968_09535).

Name of this pathway: Phosphonate and phosphinate metabolism - Pseudomonas berkeleyensis MSPm1
KEGG pathway pber00440
Class: Metabolism > Metabolism of other amino acids
